Reactions without an EC number in the metabolic network seed_Opt99287_1 of Salmonella typhimurium (strain LT2 / SGSC1412 / ATCC 700720)

- H(+) (translocated) <=> H(+) [extracellular region]
- H(+) (translocated) <=> H(+) [cytoplasm]
- aldehyde dehydrogenase (glyoxylate, NAD) (rxn05734): NADH + 2 H(+) + oxalate <=> NAD(+) + glyoxylate + H2O [cytoplasm]. Genes: peg.3020
- heptosyltransferase III (LPS core synthesis) (rxn08712): ADP-L-glycero-beta-D-manno-heptose + phospho-heptosyl-heptosyl-Kdo2-lipidA <=> ADP + H(+) + inner core oligosaccharide-lipid A [cytoplasm]. Genes: peg.3599
- Tricarballylate oxidase (rxn12500): cis-aconitate + ubiquinol-8 <=> ubiquinone-8 + tricarballylate [cytoplasm]. Genes: peg.663 and peg.664
- thiazole phosphate synthesis (rxn09310): ATP + L-tyrosine + 1-deoxy-D-xylulose 5-phosphate + L-cysteine => 4-hydroxybenzyl alcohol + L-alanine + diphosphate + AMP + CO2 + H(+) + 4-methyl-5-(2-phosphooxyethyl)-thiazole + H2O [cytoplasm]. Genes: peg.2879
- R06063 (rxn04132): (S)-5-hydroxyisourate + H2O => (R)-allantoin + CO2 [cytoplasm]
- R06605 (rxn04457): (S)-2-oxo-4-hydroxy-4-carboxy-5-ureidoimidazoline + H(+) => (R)-allantoin + CO2 [cytoplasm]
- R06064 (rxn04133): (S)-5-hydroxyisourate + H2O => CO2 + allantoin [cytoplasm]
- NCAIR synthetase and NCAIR mutase (rxn05229): hydrogencarbonate + 5-amino-1-(5-phospho-beta-D-ribosyl)imidazole + ATP => ADP + H(+) + 5-amino-1-(5-phospho-D-ribosyl)imidazole-4-carboxylate + phosphate [cytoplasm]. Genes: peg.518 and peg.519
- 1,4-alpha-glucan-branching enzyme (rxn05740): alpha-D-glucose 1-phosphate + glycogen(n-1) <=> Glycogen + phosphate [cytoplasm]. Genes: peg.3412
- rhamnosyltransferase I (LPS core biosynthesis) (rxn09225): inner core oligosaccharide-lipid A with Kdo(III) (E. coli) + dTDP-beta-L-rhamnose <=> dTDP + inner core oligosaccharide lipid A [cytoplasm]
- fatty-acid--CoA ligase (octadecenoate) (rxn09448): CoA + ATP + octadecenoate => (9Z)-octadecenoyl-CoA + diphosphate + AMP [cytoplasm]. Genes: peg.1759 or peg.1307
- fatty-acid--CoA ligase (hexadecenoate), peroxisomal (rxn09450): CoA + ATP + hexadecenoate => diphosphate + AMP + hexadecenoyl-CoA [cytoplasm]. Genes: peg.1759 or peg.1307
- 4-amino-5-hydroxymethyl-2-methylpyrimidine synthetase (rxn09997): 2 4-amino-5-hydroxymethyl-2-methylpyrimidine + 2 H(+) + 2 glycolaldehyde + O2 + 2 phosphate <=> 2 5-amino-1-(5-phospho-beta-D-ribosyl)imidazole + 2 H2O [cytoplasm]. Genes: peg.4006
- palmitoyl-cardiolipin synthase (rxn10334): Palmitoylcardiolipin (B. subtilis) + glycerol <=> 2 Phosphatidylglycerol dihexadecanoyl [cytoplasm]. Genes: peg.1110 or peg.1685 or peg.777
- myristoyl-cardiolipin synthase (rxn10335): 2 Phosphatidylglycerol ditetradecanoyl <=> Myristoylcardiolipin (B. subtilis) + glycerol [cytoplasm]. Genes: peg.1110 or peg.1685 or peg.777
- stearoyl-cardiolipin synthase (rxn10336): Stearoylcardiolipin (B. subtilis) + glycerol <=> 2 Phosphatidylglycerol dioctadecanoyl [cytoplasm]. Genes: peg.1110 or peg.1685 or peg.777
- isoheptadecanoyl-cardiolipin synthase (rxn10337): 2 Diisoheptadecanoylphosphatidylglycerol <=> Isoheptadecanoylcardiolipin (B. subtilis) + glycerol [cytoplasm]. Genes: peg.1110 or peg.1685 or peg.777
- anteisoheptadecanoyl-cardiolipin synthase (rxn10338): 2 Dianteisoheptadecanoylphosphatidylglycerol <=> Anteisoheptadecanoylcardiolipin (B. subtilis) + glycerol [cytoplasm]. Genes: peg.1110 or peg.1685 or peg.777
- isotetradecanoyl-cardiolipin synthase (rxn10339): Isotetradecanoylcardiolipin (B. subtilis) + glycerol <=> 2 Diisotetradecanoylphosphatidylglycerol [cytoplasm]. Genes: peg.1110 or peg.1685 or peg.777
- isopentadecanoyl-cardiolipin synthase (rxn10340): 2 Diisopentadecanoylphosphatidylglycerol <=> Isopentadecanoylcardiolipin (B. subtilis) + glycerol [cytoplasm]. Genes: peg.1110 or peg.1685 or peg.777
- anteisopentadecanoyl-cardiolipin synthase (rxn10341): 2 Dianteisopentadecanoylphosphatidylglycerol <=> Anteisopentadecanoylcardiolipin (B. subtilis) + glycerol [cytoplasm]. Genes: peg.1110 or peg.1685 or peg.777
- isohexadecanoyl-cardiolipin synthase (rxn10342): 2 Diisohexadecanoylphosphatidylglycerol <=> Isohexadecanoylcardiolipin (B. subtilis) + glycerol [cytoplasm]. Genes: peg.1110 or peg.1685 or peg.777
- 2-octaprenyl-6-methoxyphenol hydroxylase (rxn12224): 2-methoxy-6-(all-trans-octaprenyl)phenol + O2 => 6-methoxy-2-all-trans-octaprenyl-1,4-benzoquinone + H2O [cytoplasm]. Genes: peg.2950
- methionyl aminopeptidase (rxn12634): glycine + L-glutamate <=> Gly glu L + H2O [cytoplasm]. Genes: peg.1024 or peg.213 or peg.2450 or peg.305 or peg.4305 or peg.4340 or peg.811
- methionyl aminopeptidase (rxn12636): L-alanine + L-methionine <=> Met L ala L + H2O [cytoplasm]. Genes: peg.1024 or peg.213 or peg.2450 or peg.305 or peg.4305 or peg.4340 or peg.811
- methionyl aminopeptidase (rxn12638): Gly pro L + H2O => L-proline + glycine [cytoplasm]. Genes: peg.1024 or peg.213 or peg.2450 or peg.305 or peg.4305 or peg.4340 or peg.811
- methionyl aminopeptidase (rxn12640): L-alanine + L-glutamate <=> Ala L glu L + H2O [cytoplasm]. Genes: peg.1024 or peg.213 or peg.2450 or peg.305 or peg.4305 or peg.4340 or peg.811
- methionyl aminopeptidase (rxn12644): L-alanine + L-threonine <=> Ala L Thr L + H2O [cytoplasm]. Genes: peg.1024 or peg.213 or peg.2450 or peg.305 or peg.4305 or peg.4340 or peg.811
- methionyl aminopeptidase (rxn12645): L-asparagine + glycine <=> Gly asn L + H2O [cytoplasm]. Genes: peg.1024 or peg.213 or peg.2450 or peg.305 or peg.4305 or peg.4340 or peg.811
- LPS heptose kinase II (LPS core synthesis) (rxn08709): ADP + H(+) + phospho-heptosyl-phospho-heptosyl-heptosyl-Kdo2-lipidA <=> ATP + inner core oligosaccharide-lipid A [cytoplasm]. Genes: peg.3592
- DNA synthesis (rxn05294): 3102.3 diphosphate + 1000 DNA <=> 884 dATP + 669.2 dGTP + 668.4 dCTP + 880.7 dTTP [cytoplasm]. Genes: (peg.1162 and peg.1660 and peg.2195 and peg.229 and peg.2343 and peg.2412 and peg.3065 and peg.3072 and peg.3101 and peg.3709 and peg.3711 and peg.3712 and peg.3810 and peg.3949 and peg.4094 and peg.469 and peg.626) or (peg.1162 and peg.1660 and peg.2195 and peg.229 and peg.2343 and peg.2412 and peg.3065 and peg.3072 and peg.3101 and peg.3709 and peg.3711 and peg.3712 and peg.3810 and peg.3949 and peg.4486 and peg.469 and peg.626) or (peg.1162 and peg.1660 and peg.2195 and peg.229 and peg.2343 and peg.2412 and peg.3065 and peg.3072 and peg.3101 and peg.3709 and peg.3810 and peg.3949 and peg.4094 and peg.469 and peg.626) or (peg.1162 and peg.1660 and peg.2195 and peg.229 and peg.2343 and peg.2412 and peg.3065 and peg.3072 and peg.3101 and peg.3709 and peg.3810 and peg.3949 and peg.4486 and peg.469 and peg.626)
- mRNA synthesis (rxn05295): 633.1 UTP + 949.6 GTP + 585.3 CTP + 770.6 ATP <=> 2938.6 diphosphate + 1000 mRNA [cytoplasm]. Genes: peg.1195 and peg.2495 and peg.2583 and peg.3095 and peg.3102 and peg.3176 and peg.3296 and peg.3571 and peg.3714 and peg.3995 and peg.3996
- Protein synthesis (B. subtilis) (rxn05296): 505.1 L-alanine + 154.6 L-histidine + 280.1 L-asparagine + 304.1 L-proline + 611.4 L-lysine + 655.5 L-leucine + 280.1 L-aspartate + 510.7 L-isoleucine + 102.8 L-tryptophan + 580.7 L-valine + 209.7 L-tyrosine + 352.6 L-threonine + 772.3 glycine + 492.8 L-glutamine + 409.1 L-serine + 107.3 L-cysteine + 214.5 L-methionine + 365.3 L-arginine + 492.8 L-glutamate + 332.9 L-phenylalanine <=> 1000 Protein [cytoplasm]. Genes: (peg.1152 and peg.1290 and peg.1292 and peg.1293 and peg.1294 and peg.1295 and peg.1403 and peg.1841 and peg.1849 and peg.2080 and peg.214 and peg.2335 and peg.234 and peg.239 and peg.2436 and peg.2582 and peg.2585 and peg.2725 and peg.2933 and peg.3100 and peg.3172 and peg.3189 and peg.3190 and peg.3230 and peg.3231 and peg.3288 and peg.3328 and peg.3329 and peg.3361 and peg.3531 and peg.3532 and peg.3603 and peg.3604 and peg.3713 and peg.3950 and peg.3992 and peg.3993 and peg.3994 and peg.4225 and peg.4227 and peg.4228 and peg.4303 and peg.44 and peg.47 and peg.522 and peg.628 and peg.929 and peg.965) or (peg.1152 and peg.1290 and peg.1292 and peg.1293 and peg.1294 and peg.1295 and peg.1403 and peg.1841 and peg.1849 and peg.2080 and peg.214 and peg.2335 and peg.234 and peg.239 and peg.2436 and peg.2582 and peg.2585 and peg.2725 and peg.2933 and peg.3100 and peg.3172 and peg.3189 and peg.3190 and peg.3230 and peg.3231 and peg.3288 and peg.3328 and peg.3329 and peg.3531 and peg.3532 and peg.3603 and peg.3604 and peg.3713 and peg.3950 and peg.3992 and peg.3993 and peg.3994 and peg.4225 and peg.4227 and peg.4228 and peg.4303 and peg.4335 and peg.44 and peg.47 and peg.522 and peg.628 and peg.929 and peg.965)
- glucosyltransferase I (LPS core synthesis) (rxn08618): UDP + galactosyl-inner core polysaccharide-lipid A <=> UDP-alpha-D-glucose + inner core oligosaccharide lipid A [cytoplasm]. Genes: peg.3598
- Peptidoglycan subunit synthesis (rxn10199): di-trans,octa-cis-undecaprenyl diphosphate + Peptidoglycan polymer (n subunits) <=> di-trans,octa-cis-undecaprenyl diphospho-[N-acetyl-alpha-D-glucosaminyl-(1->4)]-N-acetyl-alpha-D-muramoyl-L-alanyl-D-glutamyl-meso-2,6-diaminopimeloyl-D-alanyl-D-alanine + Peptidoglycan polymer (n-1 subunits) [cytoplasm]. Genes: peg.188 or peg.2445 or peg.3373
- heptosyltransferase IV (LPS core synthesis) (rxn08713): ADP-L-glycero-beta-D-manno-heptose + glucosyl-glucosyl-galactosyl-glucosyl-inner core oligosaccharide lipid A + 3 H(+) <=> ADP + Core oligosaccharide lipid A [cytoplasm]. Genes: peg.3590
- 3-deoxy-D-manno-octulosonic acid transferase III (LPS core biosynthesis) (rxn08954): CMP + inner core oligosaccharide-lipid A with Kdo(III) (E. coli) + H(+) <=> CMP-3-deoxy-beta-D-manno-octulosonate + phospho-heptosyl-phospho-heptosyl-heptosyl-Kdo2-lipidA [cytoplasm]. Genes: peg.3591
- (rxn11544): 2 ADP + diphosphate + Hydrogenobyrinate diamide + H(+) + 2 L-glutamate <=> 2 ATP + Hydrogenobyrinate + 2 L-glutamine + H2O [cytoplasm]. Genes: peg.1960
- succinate dehyrdogenase (rxn10126): FADH2 + ubiquinone-8 + 2 H(+) => FAD + ubiquinol-8 [cytoplasm]. Genes: (peg.705 and peg.706 and peg.707 and peg.708) or (peg.4179 and peg.4180)
- [Acyl-carrier-protein] acetyltransferase (rxn05458): hexadecanoyl-CoA + ACP <=> CoA + palmitoyl-[acyl-carrier protein] [cytoplasm]. Genes: peg.1155
- [Acyl-carrier-protein] acetyltransferase (rxn05457): tetradecanoyl-CoA + ACP <=> CoA + myristoyl-[acyl-carrier protein] [cytoplasm]. Genes: peg.1155
- galactosyltransferase I (LPS core synthesis) (rxn08583): UDP + galactosyl-glucosyl-inner core oligosaccharide lipid A + H(+) <=> UDP-alpha-D-glucose + galactosyl-inner core polysaccharide-lipid A [cytoplasm]. Genes: peg.3595
- glucosyltransferase II (LPS core synthesis) (rxn08619): UDP + glucosyl-galactosyl-glucosyl-inner core oligosaccharide lipid A + H(+) <=> UDP-alpha-D-glucose + galactosyl-glucosyl-inner core oligosaccharide lipid A [cytoplasm]. Genes: peg.3594
- glucosyltransferase III (LPS core synthesis) (rxn08620): UDP + glucosyl-glucosyl-galactosyl-glucosyl-inner core oligosaccharide lipid A + H(+) <=> UDP-alpha-D-glucose + glucosyl-galactosyl-glucosyl-inner core oligosaccharide lipid A [cytoplasm]
- R03314 (rxn02374): L-glutamate 5-semialdehyde => (S)-1-pyrroline-5-carboxylate + H(+) + H2O [cytoplasm]
- LPS heptose kinase I (LPS core synthesis) (rxn08708): ADP + H(+) + phospho-heptosyl-heptosyl-Kdo2-lipidA <=> heptosyl-heptosyl-kdo2-lipidA + ATP [cytoplasm]. Genes: peg.3597
- ATP:5-dehydro-2-deoxy-D-gluconate 6-phosphotransferase (rxn03932): DKH + ATP <=> ADP + 6-phospho-5-dehydro-2-deoxy-D-gluconate [cytoplasm]. Genes: peg.4254
- 2C-methyl-D-erythritol 2,4 cyclodiphosphate dehydratase (rxn05293): 2-C-methyl-D-erythritol 2,4-cyclic diphosphate + NADH => NAD(+) + (2E)-4-hydroxy-3-methylbut-2-enyl diphosphate + H2O [cytoplasm]. Genes: peg.2437
- RXN0-5061.c (rxn08711): ADP-L-glycero-beta-D-manno-heptose + L-alpha-D-Hep-(1->5)-[alpha-Kdo-(2->4)]-alpha-Kdo-(2->6)-lipid A (E. coli) <=> ADP + heptosyl-heptosyl-kdo2-lipidA + H(+) [cytoplasm]. Genes: peg.3587
- S-adenosylmethione:2-demethylmenaquinone methyltransferase (rxn10094): S-adenosyl-L-methionine + 2-demethylmenaquinone-8 => S-adenosyl-L-homocysteine + menaquinone-8 + H(+) [cytoplasm]. Genes: peg.3829
- aldehyde dehydrogenase (aminoacetaldehyde, NAD) (rxn05735): NADH + 2 H(+) + glycine <=> NAD(+) + aminoacetaldehyde + H2O [cytoplasm]. Genes: peg.3020
- R04175 (rxn02916): 6-amino-2-oxohexanoate => Delta(1)-piperideine-2-carboxylate + H2O [cytoplasm]
- (bio00016): 6.00528465049243e-06 GMP + 5.42122953485851e-06 CDP + 4.9295080350981e-06 GDP + 6.75128274372131e-06 CMP + 4.18060200668896e-06 GTP + 4.52898550724638e-06 CTP + 4.90725291981549e-06 (6S)-5,6,7,8-tetrahydrofolate + 1.37676570201283e-06 adenosylcob(III)alamin + 2.41545893719807e-05 putrescine + 1.23517786561265e-05 diphosphate + 2.84543592078306e-06 CoA + 1.46886016451234e-05 spermidine + 5.43478260869565e-05 Ca(2+) + 5.44840361774e-06 S-adenosyl-L-methionine + 4.61552663158866e-06 (6R)-10-formyltetrahydrofolate + 4.75692132052136e-06 (6S)-5-methyl-5,6,7,8-tetrahydrofolate + 2.39417736065888e-06 siroheme + 2.77638958298628e-06 FAD + 6.76406926406926e-05 di-trans,octa-cis-undecaprenyl diphosphate + 3.28385656114541e-06 NAD(+) + 2.93375579416769e-06 NADP(+) + 6.28298567479266e-06 AMP + 2.99437058330339e-06 ubiquinone-8 + 3.54057498937828e-06 heme b + 40.0000043133195 ATP + 3.03619140150595e-06 menaquinone-8 + 3.88198757763975e-05 Fe(2+) + 3.88198757763975e-05 Fe(3+) + 3.34448160535117e-05 Zn(2+) + 8.83704489218805e-06 pyridoxal 5'-phosphate + 3.09674222717701e-06 2-demethylmenaquinone-8 + 3.95256916996047e-05 Mn(2+) + 5.13927433446397e-06 thiamine diphosphate + 5.78168362627197e-06 riboflavin + 1.49844162071446e-05 Core oligosaccharide lipid A + 7.10429099175902e-06 glutathione + 1.1125945705385e-05 Dianteisoheptadecanoylphosphatidylglycerol + 1.1125945705385e-05 Diisoheptadecanoylphosphatidylglycerol + 2.26449275362319e-05 sulfate + 0.05 mRNA + 5.92697961119014e-06 Anteisoheptadecanoylcardiolipin (B. subtilis) + 5.92697961119014e-06 Isoheptadecanoylcardiolipin (B. subtilis) + 0.025 DNA + 5.6999544003648e-06 Stearoylcardiolipin (B. subtilis) + 9.05797101449275e-05 Mg(2+) + 1.15901715345387e-05 Dianteisoheptadecanoylphosphatidylethanolamine + 1.15901715345387e-05 Diisoheptadecanoylphosphatidylethanolamine + 3.45065562456867e-05 Cu(2+) + 0.5 Protein + 1.11557340473003e-05 phosphatidylethanolamine dioctadecanoyl + 6.2111801242236e-05 chloride + 1.07250107250107e-05 Phosphatidylglycerol dioctadecanoyl + 6.08939227865059e-06 ACP + 3.15338042381433e-05 Peptidoglycan polymer (n subunits) + 3.68459837877671e-05 Co(2+) + 5.57413600891862e-05 K(+) + 40 H2O => biomass + 39.9999948849105 ADP + 1.37676570201283e-06 Cobinamide + 1.37676570201283e-06 5,6-dimethylbenzimidazole + 6.08939227865059e-06 Apoprotein [acyl carrier protein] + 3.15338042381433e-05 Peptidoglycan polymer (n-1 subunits) + 39.9999773550725 phosphate [cytoplasm]
- (rxn04386): L-threonine => O-phospho-L-threonine [cytoplasm]. Genes: peg.1983
